Iron-sulfur cluster biosynthesis in Acidithiobacillus caldus ATCC 51756

Class: Cofactor biosynthesis. Proteins placed by automatic annotation (unreviewed entries).

Member: cysteine desulfurase (EC 2.8.1.7). Genes: iscS (Acaty_c0810, A0A059ZXP3)
  (sulfur carrier)-H + L-cysteine = (sulfur carrier)-SH + L-alanine [RHEA:43892]
